# YTHDF3
Organism: Homo sapiens
Evidence: text mining, prediction, high-throughput screens or automatic expansion of pathway diagrams; not curated as such by hand
Identifier: Q7Z739
Protein name: YTH domain-containing family protein 3

Text-mined or predicted regulation:
- Transcription factors without a cited paper, each regulates transcription of YTHDF3: CEBPA, CTCF, E2F1, E2F4, EGR1, ESR1, ETS1, FOXA1, GATA2, GATA3, SPI1, TFAP2C [PAZAR, DoRothEA confidence D]; ELF5, SATB1 [ReMap, DoRothEA confidence D]; STAT1 [ARACNe-GTEx, PAZAR, DoRothEA confidence D]